One subsystem of EMBL GEMs Kitasatospora aureofaciens DM 1, a genome-scale metabolic model of Kitasatospora aureofaciens DM 1: 3 reactions and 3 genes.
The model file names no subsystems; reactions are grouped by the subsystem or pathway that their identifiers have in BiGG, VMH, KEGG or MetaCyc, so a group may be only a fragment of its pathway.

reaction | equation | compartment | EC | gene rule | PMID
FMN reductase  NADPH dependent | FMN + H+ + NADPH → NADP+ + Flavin mononucleotide reduced | cytosol | - | - | -
Menaquinol oxidase  71 protons | 2 H+ [cytosol] + 0.5 O2 [cytosol] + Menaquinol 7 [cytosol] → H2O [cytosol] + 2 H+ [extracellular space] + Menaquinone 7 [cytosol] | several | - | IE236_RS08560 [WP_030552771_1] and cydB [WP_046386267_1] | -
NADH dehydrogenase  Menaquinone 7  no proton | H+ + NADH + Menaquinone 7 → NAD+ + Menaquinol 7 | cytosol | - | IE236_RS19865 [WP_030290818_1] | -

Subsystem: Membrane bioenergetics